One subsystem of 2841596.3 (emmamglass/ProbioticsAndWomensHealth), a genome-scale metabolic model of Hallella faecis: 14 reactions and 16 genes.
The model file names no subsystems; reactions are grouped by the subsystem or pathway that their identifiers have in BiGG, VMH, KEGG or MetaCyc, so a group may be only a fragment of its pathway.
Identifiers like pdt:Prede_1871 are KEGG genes, often of other species, which seem to stand in for this genome's matching genes.

- 2-Keto-3-deoxy-6-phosphogluconate <=> Glyceraldehyde3-phosphate + Pyruvate in the cytosol. 2-Dehydro-3-Deoxy-D-Gluconate-6-Phosphate D-Glyceraldehyde-3-Phosphate-Lyase (EC 4.1.2.-, 4.1.2.14), encoded by pdt:Prede_1871.
- D-Xylulose5-phosphate + alpha-D-Ribose 5-phosphate <=> Sedoheptulose7-phosphate + Glyceraldehyde3-phosphate in the cytosol. Transketolase (EC 2.2.1.1), encoded by poc:NCTC13071_01634.
- D-Xylulose5-phosphate + D-Erythrose4-phosphate <=> Glyceraldehyde3-phosphate + 6-O-phosphonato-beta-D-fructofuranose in the cytosol. D-Fructose 6-phosphate:D-glyceraldehyde-3-phosphate glycolaldehyde transferase (EC 2.2.1.1), encoded by poc:NCTC13071_01634.
- deoxyribose-5-phosphate <=> Acetaldehyde + Glyceraldehyde3-phosphate in the cytosol. 2-Deoxy-D-Ribose-5-Phosphate Acetaldehyde-Lyase (D-Glyceraldehyde-3-Phosphate-Forming) (EC 4.1.2.4), encoded by pdt:Prede_1456.
- 6-phospho-D-glucono-1-5-lactone + H2O <=> 6-Phospho-D-gluconate + H+ in the cytosol. 6-Phosphogluconolactonase (EC 3.1.1.31), encoded by scc:Spico_0154.
- Gluconolactone + H2O <=> GLCN + H+ in the cytosol. D-Glucono-1,5-lactone lactonohydrolase (EC 3.1.1.17), encoded by add:HUW48_06260.
- Glycerate + ATP <=> ADP + H+ + 2-Phospho-D-glycerate in the cytosol. ATP:(R)-glycerate 2-phosphotransferase (EC 2.7.1.-, 2.7.1.165, 2.7.1.31), encoded by pru:PRU_1696 or caer:CSV91_07250.
- Ribose 1-phosphate <=> alpha-D-Ribose 5-phosphate in the cytosol. Phosphoglucomutase (EC 5.4.2.2, 5.4.2.7), encoded by salx:SALLE_v1c03860 or pdt:Prede_1717.
- D-Ribose + ATP <=> ADP + H+ + ribose-5-phosphate in the cytosol. Ribokinase (EC 2.7.1.15), encoded by mbj:KQ51_01759.
- ribose-5-phosphate <=> D-Ribulose5-phosphate in the cytosol. 5-phosphoribose isomerase (EC 5.3.1.6), encoded by pdt:Prede_1739 or dfg:B0537_15720.
- D-Ribulose5-phosphate <=> D-Xylulose5-phosphate in the cytosol. Erythrose-4-Phosphate Epimerase (EC 5.1.3.1), encoded by pdt:Prede_2151.
- ATP + ribose-5-phosphate <=> AMP + H+ + PRPP in the cytosol. 5-phosphoribose pyrophosphorylase (EC 2.7.6.1), encoded by pfus:ADJ77_09625.
- deoxyribose-5-phosphate + ADP + H+ <=> Thyminose + ATP in the cytosol. Deoxyribokinase (EC 2.7.1.15), encoded by mbj:KQ51_01759.
- ATP + 2-keto-3-deoxygluconate <=> 2-Dehydro-3-deoxy-D-galactonate 6-phosphate + ADP + H+ in the cytosol. ATP:2-dehydro-3-deoxy-D-gluconate 6-phosphotransferase (EC 2.7.1.45), encoded by pdt:Prede_0135 or pdt:Prede_1872.

Subsystem: Pentose phosphate pathway